Organism: Eutrema salsugineum
Source: PlantRegMap
Method: promoter motif matches that lie in conserved elements or pass the FunTFBS conservation filter

Targets with a functional binding site (FunTFBS) (19):
Thhalv10027149m.g, Thhalv10025680m.g, Thhalv10023574m.g, Thhalv10023027m.g, Thhalv10016449m.g, Thhalv10017878m.g, Thhalv10026744m.g, Thhalv10022624m.g, Thhalv10008991m.g, Thhalv10007871m.g, Thhalv10000093m.g, Thhalv10003761m.g, Thhalv10006545m.g, Thhalv10005231m.g, Thhalv10014474m.g, Thhalv10005687m.g, Thhalv10025720m.g, Thhalv10016036m.g, Thhalv10007752m.g

Targets with a motif in a conserved element (141):
Thhalv10006779m.g, Thhalv10020599m.g, Thhalv10019426m.g, Thhalv10008384m.g, Thhalv10010116m.g, Thhalv10005380m.g, Thhalv10001923m.g, Thhalv10019935m.g, Thhalv10000692m.g, Thhalv10008504m.g, Thhalv10001951m.g, Thhalv10026037m.g, Thhalv10007268m.g, Thhalv10011609m.g, Thhalv10029076m.g, Thhalv10003267m.g, Thhalv10023998m.g, Thhalv10019700m.g, Thhalv10008235m.g, Thhalv10001420m.g, Thhalv10015210m.g, Thhalv10007508m.g, Thhalv10026809m.g, Thhalv10024163m.g, Thhalv10028436m.g,
Thhalv10024194m.g, Thhalv10002680m.g, Thhalv10009538m.g, Thhalv10001213m.g, Thhalv10004990m.g, Thhalv10015315m.g, Thhalv10028292m.g, Thhalv10028983m.g, Thhalv10002199m.g, Thhalv10003628m.g, Thhalv10016094m.g, Thhalv10013417m.g, Thhalv10010112m.g, Thhalv10022485m.g, Thhalv10003121m.g, Thhalv10028149m.g, Thhalv10018165m.g, Thhalv10021610m.g, Thhalv10015601m.g, Thhalv10026857m.g, Thhalv10024877m.g, Thhalv10018813m.g, Thhalv10001038m.g, Thhalv10028669m.g, Thhalv10009308m.g,
Thhalv10000276m.g, Thhalv10026145m.g, Thhalv10018795m.g, Thhalv10026791m.g, Thhalv10003405m.g, Thhalv10022290m.g, Thhalv10010008m.g, Thhalv10024369m.g, Thhalv10013165m.g, Thhalv10009018m.g, Thhalv10004330m.g, Thhalv10010835m.g, Thhalv10001258m.g, Thhalv10007838m.g, Thhalv10024607m.g, Thhalv10021052m.g, Thhalv10005356m.g, Thhalv10022800m.g, Thhalv10013054m.g, Thhalv10026372m.g, Thhalv10023654m.g, Thhalv10029270m.g, Thhalv10018212m.g, Thhalv10010829m.g, Thhalv10028451m.g,
Thhalv10018508m.g, Thhalv10010679m.g, Thhalv10000100m.g, Thhalv10001273m.g, Thhalv10007469m.g, Thhalv10002110m.g, Thhalv10025022m.g, Thhalv10000263m.g, Thhalv10005506m.g, Thhalv10008987m.g, Thhalv10009969m.g, Thhalv10002192m.g, Thhalv10018902m.g, Thhalv10002728m.g, Thhalv10019696m.g, Thhalv10003835m.g, Thhalv10000820m.g, Thhalv10012257m.g, Thhalv10006567m.g, Thhalv10023031m.g, Thhalv10024179m.g, Thhalv10019572m.g, Thhalv10002094m.g, Thhalv10015874m.g, Thhalv10015355m.g,
Thhalv10004644m.g, Thhalv10014095m.g, Thhalv10010732m.g, Thhalv10010489m.g, Thhalv10011029m.g, Thhalv10016314m.g, Thhalv10008047m.g, Thhalv10021776m.g, Thhalv10007770m.g, Thhalv10010029m.g, Thhalv10015170m.g, Thhalv10024783m.g, Thhalv10011085m.g, Thhalv10024865m.g, Thhalv10020526m.g, Thhalv10006253m.g, Thhalv10013044m.g, Thhalv10019019m.g, Thhalv10002901m.g, Thhalv10014777m.g, Thhalv10014563m.g, Thhalv10024425m.g, Thhalv10003781m.g, Thhalv10004237m.g, Thhalv10026824m.g,
Thhalv10007394m.g, Thhalv10027254m.g, Thhalv10013006m.g, Thhalv10026786m.g, Thhalv10008873m.g, Thhalv10003322m.g, Thhalv10004281m.g, Thhalv10003765m.g, Thhalv10012576m.g, Thhalv10010560m.g, Thhalv10002557m.g, Thhalv10010656m.g, Thhalv10006777m.g, Thhalv10001389m.g, Thhalv10008294m.g, Thhalv10018830m.g

Regulon: Thhalv10028340m.g targets
